EMBL GEMs Salipaludibacillus agaradhaerens DSM 8721: Fructose and mannose metabolism
Organism: Salipaludibacillus agaradhaerens DSM 8721
3 reactions and 3 genes.
The model file names no subsystems; reactions are grouped by the subsystem or pathway that their identifiers have in BiGG, VMH, KEGG or MetaCyc, so a group may be only a fragment of its pathway.

reaction | equation | compartment | EC | gene rule | PMID
D Fructose 1 phosphate D glyceraldehyde 3 phosphate lyase | D-Fructose 1-phosphate <=> Dihydroxyacetone phosphate + D-Glyceraldehyde | cytosol | 4.1.2.13 | WP_078578920.1 | -
L-rhamnose transport via proton symport | H+ [extracellular space] + L-Rhamnose [extracellular space] => H+ [cytosol] + L-Rhamnose [cytosol] | several | - | - | -
D sorbitol dehydrogenase  D fructose producing | NAD+ + D-Sorbitol => D-Fructose + H+ + NADH | cytosol | 1.1.1.15 | WP_078576770.1 or WP_078580034.1 | -

Genes: WP_078578920.1, WP_078576770.1, WP_078580034.1